MapMan bin: Cell cycle organisation > cell cycle control > cyclin-dependent regulation > cyclin-dependent protein kinase complex > catalytic component CDKF
Species: Aegilops tauschii
Database: MapMan bin assignment (PLAZA 5.0)
Identifier: 13.1.1.2.6
Parent bin: Cell cycle organisation > cell cycle control > cyclin-dependent regulation > cyclin-dependent protein kinase complex

Genes assigned to this bin (1):
- AET7Gv20840400
